Fatty acid biosynthesis in Enterocloster clostridioformis

Class: Lipid metabolism. Proteins placed by automatic annotation (unreviewed entries).

Member: beta-ketoacyl-[acyl-carrier-protein] synthase III (EC 2.3.1.180); branched-chain beta-ketoacyl-[acyl-carrier-protein] synthase (EC 2.3.1.300). Genes: fabH (NCTC11224_00481, A0A174JCZ5)
  malonyl-[ACP] + acetyl-CoA + H(+) = 3-oxobutanoyl-[ACP] + CO2 + CoA [RHEA:12080]
  2-methylpropanoyl-CoA + malonyl-[ACP] + H(+) = 4-methyl-3-oxopentanoyl-[ACP] + CO2 + CoA [RHEA:42268]
  3-methylbutanoyl-CoA + malonyl-[ACP] + H(+) = 5-methyl-3-oxohexanoyl-[ACP] + CO2 + CoA [RHEA:42272]
  (2S)-2-methylbutanoyl-CoA + malonyl-[ACP] + H(+) = (4S)-4-methyl-3-oxohexanoyl-[ACP] + CO2 + CoA [RHEA:42276]
Member: 3-oxoacyl-[acyl-carrier-protein] reductase (EC 1.1.1.100). Genes: fabG_1 (NCTC11224_00485, A0A174JBD4)
  a (3R)-hydroxyacyl-[ACP] + NADP(+) = a 3-oxoacyl-[ACP] + NADPH + H(+) [RHEA:17397]
Member: beta-ketoacyl-[acyl-carrier-protein] synthase I (EC 2.3.1.41); beta-ketoacyl-[acyl-carrier-protein] synthase II (EC 2.3.1.179). Genes: fabF (NCTC11224_00486, A0A2X2TT94)
  a fatty acyl-[ACP] + malonyl-[ACP] + H(+) = a 3-oxoacyl-[ACP] + holo-[ACP] + CO2 [RHEA:22836]
  (9Z)-hexadecenoyl-[ACP] + malonyl-[ACP] + H(+) = 3-oxo-(11Z)-octadecenoyl-[ACP] + holo-[ACP] + CO2 [RHEA:55040]
Other members. Genes: acpP_3 (NCTC11224_05489, A0A174CA36), acpP_2 (NCTC11224_01117, A0A174CRL0), accB (NCTC11224_00487, A0A174JBL2), acpP_1 (NCTC11224_00482, A0A174JDC1)
